# Vesicle trafficking > post-Golgi trafficking > target membrane fusion > membrane fusion complexes > R-type SNARE longin components > VAMP7-group component

Organism: Lolium perenne
Source: MapMan bin assignment (PLAZA 5.0)

Genes assigned to this bin (9):
V3.Lp_chr2_0G10578, V3.Lp_chr3_0G21642, V3.Lp_chr4_0G25700, V3.Lp_chr4_0G3458, V3.Lp_chr5_0G624, V3.Lp_chr6_0G19006, V3.Lp_chr7_0.1G1384, V3.Lp_chr7_0.1G4620, V3.Lp_chr7_0.1G8116

Identifier: 22.3.5.1.5.1
Parent bin: Vesicle trafficking > post-Golgi trafficking > target membrane fusion > membrane fusion complexes > R-type SNARE longin components
